Lysine metabolism in Pseudonocardia spinosispora DSM 44797
Subsystem of EMBL GEMs Pseudonocardia spinosispora DSM 44797, a genome-scale metabolic model of Pseudonocardia spinosispora DSM 44797. It holds 6 reactions and 7 genes.
The model file names no subsystems; reactions are grouped by the subsystem or pathway that their identifiers have in BiGG, VMH, KEGG or MetaCyc, so a group may be only a fragment of its pathway.

- L-Lysine + O2 → CO2 + H+ + H2O + 5-Aminopentanamide in the cytosol. Lysine oxygenase (EC 1.13.12.2), encoded by WP_028934068.1.
- H2O + 5-Aminopentanamide → 5-Aminopentanoate + Ammonia in the cytosol. APENTAMAH (EC 3.5.1.30), encoded by WP_028938144.1.
- 2-Oxoglutarate + 5-Aminopentanoate ⇌ L-Glutamate + 5-Oxopentanoate in the cytosol. 5-aminopentanoate:2-oxoglutarate aminotransferase (EC 2.6.1.48), encoded by WP_028936805.1.
- H2O + NAD+ + 5-Oxopentanoate → 2 H+ + NADH + Glutarate in the cytosol. Glutarate-semialdehyde:NAD+ oxidoreductase (EC 1.2.1.20), encoded by WP_028933143.1 or WP_028938290.1 or WP_051343204.1.
- ATP + CoA + Glutarate → ADP + Phosphate + Glutaryl-CoA in the cytosol. Glutaryl-CoA synthetase (EC 6.2.1.6), encoded by WP_084216457.1.
- FAD + H+ + Glutaryl-CoA → Crotonoyl-CoA + CO2 + FADH2 in the cytosol. Glutaryl-CoA dehydrogenase (citosol) (EC 1.3.99.7), no gene assigned.

Genes: WP_028938144.1, WP_028936805.1, WP_084216457.1, WP_028934068.1, WP_028933143.1, WP_028938290.1, WP_051343204.1